Vesicle trafficking > multi-pathway trafficking regulation > clathrin coated vesicle (CCV) machinery > CCV accessory factor activities > clathrin uncoating protein (AUL)
Physcomitrium patens, MapMan bin assignment (MapMan store resource 542)

Identifier: 22.5.1.8.4
Parent bin: Vesicle trafficking > multi-pathway trafficking regulation > clathrin coated vesicle (CCV) machinery > CCV accessory factor activities

Genes assigned to this bin (4):
pp3c20_2140v3.1, pp3c2_20530v3.1, pp3c23_17930v3.1, pp3c2_21760v3.1
